A KEGG organism pathway
Organism: Bifidobacterium actinocoloniiforme (Prokaryotes > Bacteria > Actinomycetota > Bifidobacterium)
Genes are placed on KEGG's reference pathway by orthology. The organism may not use every step.

Reaction sequence 1 (genes listed for only part of it)
(1) Ascorbate => L-Ascorbate 6-phosphate. Reaction R07671. No gene is listed for this step.
(2) L-Ascorbate 6-phosphate => 3-Dehydro-L-gulonate 6-phosphate. Reaction R07677. No gene is listed for this step.
(3) 3-Dehydro-L-gulonate 6-phosphate => L-Xylulose 5-phosphate. 3-Dehydro-L-gulonate 6-phosphate + H+ <=> L-Xylulose 5-phosphate + CO2 (R07125, EC 4.1.1.85). Catalysed by 3-dehydro-L-gulonate-6-phosphate decarboxylase: AB656_05155.
(4) L-Xylulose 5-phosphate => L-Ribulose 5-phosphate. L-Ribulose 5-phosphate <=> L-Xylulose 5-phosphate (R03244, EC 5.1.3.22). Catalysed by L-ribulose-5-phosphate 3-epimerase: AB656_05150.
(5) L-Ribulose 5-phosphate <=> D-Xylulose 5-phosphate (R05850, EC 5.1.3.4). Catalysed by L-ribulose-5-phosphate 4-epimerase: AB656_05135, AB656_07470.

Further reactions
* D-Glucarate <=> 5-Dehydro-4-deoxy-D-glucarate. D-Glucarate <=> 5-Dehydro-4-deoxy-D-glucarate + H2O (R02752, EC 4.2.1.40). Catalysed by glucarate dehydratase: gudD (AB656_00390), gudD (AB656_00395).
* D-Glucarate <=> 2-Dehydro-3-deoxy-D-glucarate. D-Glucarate <=> 2-Dehydro-3-deoxy-D-glucarate + H2O (R08056, EC 4.2.1.40). Catalysed by glucarate dehydratase: gudD.

This pathway is Ascorbate and aldarate metabolism - Bifidobacterium actinocoloniiforme.
KEGG pathway bact00053
Class: Metabolism > Carbohydrate metabolism
